Lipid IV(A) biosynthesis in Gossypium mustelinum

Class: Glycolipid biosynthesis. Proteins placed by automatic annotation (unreviewed entries).

Sub-pathway: lipid IV(A) from (3R)-3-hydroxytetradecanoyl-[acyl-carrier-protein] and UDP-N-acetyl-alpha-D-glucosamine
Step 2 of 6: UDP-3-O-acyl-N-acetylglucosamine deacetylase (EC 3.5.1.108). Genes: E1A91_D01G172000v1 (A0A5D2W7P5), E1A91_A01G163500v1 (A0A5D3AHH0)
  a UDP-3-O-[(3R)-3-hydroxyacyl]-N-acetyl-alpha-D-glucosamine + H2O = a UDP-3-O-[(3R)-3-hydroxyacyl]-alpha-D-glucosamine + acetate [RHEA:67816]

Not placed at a step:
Other members. Genes: E1A91_D01G089300v1 (A0A5D2W4D8), E1A91_A01G085400v1 (A0A5D3AAI0)
